Amino sugar and nucleotide sugar metabolism - Candidatus Nitrohelix vancouverensis
KEGG pathway nva00520
Organism: Candidatus Nitrohelix vancouverensis (Prokaryotes > Bacteria > Nitrospinota > Nitrohelix)
Projected from a reference pathway through KEGG orthologs, so not all of it need apply to this organism.
Only part of this genome's gene assignments is listed here.
Class: Metabolism > Glycan biosynthesis and metabolism

[UDP-Glc biosynthesis, Glc => UDP-Glc (module M00549, complete in this genome)]
(1) alpha-D-Glucose => alpha-D-Glucose 6-phosphate. ATP + alpha-D-Glucose <=> ADP + alpha-D-Glucose 6-phosphate (R01786, EC 2.7.1.2). Catalysed by glucokinase: glk (G3M78_09315).
(2) alpha-D-Glucose 6-phosphate <=> D-Glucose 1-phosphate. D-Glucose 1-phosphate <=> alpha-D-Glucose 6-phosphate (R00959, EC 5.4.2.2). Catalysed by phosphomannomutase / phosphoglucomutase: G3M78_06170.
(3) D-Glucose 1-phosphate <=> UDP-glucose. UTP + D-Glucose 1-phosphate <=> Diphosphate + UDP-glucose (R00289, EC 2.7.7.9). Catalysed by UTP--glucose-1-phosphate uridylyltransferase: G3M78_09830.

[UDP-GlcNAc biosynthesis, prokaryotes, Fru-6P => UDP-GlcNAc (module M00909, complete in this genome)]
(1) D-Fructose 6-phosphate => D-Glucosamine 6-phosphate. L-Glutamine + D-Fructose 6-phosphate <=> L-Glutamate + D-Glucosamine 6-phosphate (R00768, EC 2.6.1.16). Catalysed by glutamine---fructose-6-phosphate transaminase (isomerizing): glmS (G3M78_13565).
(2) D-Glucosamine 6-phosphate <=> alpha-D-Glucosamine 1-phosphate. Reaction R02060.
(3) alpha-D-Glucosamine 1-phosphate => N-Acetyl-alpha-D-glucosamine 1-phosphate. Acetyl-CoA + alpha-D-Glucosamine 1-phosphate <=> CoA + N-Acetyl-alpha-D-glucosamine 1-phosphate (R05332, EC 2.3.1.157). Catalysed by bifunctional UDP-N-acetylglucosamine pyrophosphorylase / glucosamine-1-phosphate N-acetyltransferase: G3M78_05005, G3M78_13575; UDP-N-acetylglucosamine diphosphorylase / glucose-1-phosphate thymidylyltransferase / UDP-N-acetylgalactosamine diphosphorylase / glucosamine-1-phosphate N-acetyltransferase / galactosamine-1-phosphate N-acetyltransferase: G3M78_13570.
(4) N-Acetyl-alpha-D-glucosamine 1-phosphate => UDP-N-acetyl-alpha-D-glucosamine. UTP + N-Acetyl-alpha-D-glucosamine 1-phosphate <=> Diphosphate + UDP-N-acetyl-alpha-D-glucosamine (R00416, EC 2.7.7.23). Catalysed by bifunctional UDP-N-acetylglucosamine pyrophosphorylase / glucosamine-1-phosphate N-acetyltransferase: G3M78_05005, G3M78_13575; UDP-N-acetylglucosamine diphosphorylase / glucose-1-phosphate thymidylyltransferase / UDP-N-acetylgalactosamine diphosphorylase / glucosamine-1-phosphate N-acetyltransferase / galactosamine-1-phosphate N-acetyltransferase: G3M78_13570.

[GDP-Man biosynthesis, Fru-6P => GDP-Man (module M01000, complete in this genome)]
(1) D-Fructose 6-phosphate <=> D-Mannose 6-phosphate. D-Mannose 6-phosphate <=> D-Fructose 6-phosphate (R00772, EC 5.3.1.8). Catalysed by mannose-1-phosphate guanylyltransferase / mannose-6-phosphate isomerase: G3M78_12965.
(2) D-Mannose 6-phosphate <=> D-Mannose 1-phosphate (R01818, EC 5.4.2.8). Catalysed by phosphomannomutase / phosphoglucomutase: G3M78_06170.
(3) D-Mannose 1-phosphate <=> GDP-mannose. GTP + D-Mannose 1-phosphate <=> Diphosphate + GDP-mannose (R00885, EC 2.7.7.13). Catalysed by mannose-1-phosphate guanylyltransferase / mannose-6-phosphate isomerase: G3M78_12965.

[UDP-GlcA/GalA biosynthesis, UDP-Glc => UDP-GlcA => UDP-GalA (module M00999, complete in this genome)]
(1) UDP-glucose => UDP-glucuronate. UDP-glucose + H2O + 2 NAD+ <=> UDP-glucuronate + 2 NADH + 2 H+ (R00286, EC 1.1.1.22). Catalysed by UDPglucose 6-dehydrogenase: G3M78_07970, G3M78_10645.
(2) UDP-glucuronate <=> UDP-D-galacturonate (R01385, EC 5.1.3.6). Catalysed by UDP-glucuronate 4-epimerase: G3M78_04285.

[UDP-MurNAc biosynthesis, Fru-6P => UDP-MurNAc (module M00995, partly present)]
(1) D-Fructose 6-phosphate => D-Glucosamine 6-phosphate. Reaction R00768 (glmS), as in step 1 of module M00909.
(2) D-Glucosamine 6-phosphate <=> alpha-D-Glucosamine 1-phosphate. Reaction R02060.
(3) alpha-D-Glucosamine 1-phosphate => N-Acetyl-alpha-D-glucosamine 1-phosphate. Reaction R05332 (G3M78_05005, G3M78_13575, G3M78_13570), as in step 3 of module M00909.
(4) N-Acetyl-alpha-D-glucosamine 1-phosphate => UDP-N-acetyl-alpha-D-glucosamine. Reaction R00416 (G3M78_05005, G3M78_13575, G3M78_13570), as in step 4 of module M00909.
(5) UDP-N-acetyl-alpha-D-glucosamine => UDP-N-acetyl-3-(1-carboxyvinyl)-D-glucosamine. Phosphoenolpyruvate + UDP-N-acetyl-alpha-D-glucosamine <=> UDP-N-acetyl-3-(1-carboxyvinyl)-D-glucosamine + Orthophosphate (R00660, EC 2.5.1.7). Catalysed by UDP-N-acetylglucosamine 1-carboxyvinyltransferase: murA (G3M78_05365).
(6) UDP-N-acetyl-3-(1-carboxyvinyl)-D-glucosamine => UDP-N-acetylmuramate. UDP-N-acetylmuramate + NAD+ <=> UDP-N-acetyl-3-(1-carboxyvinyl)-D-glucosamine + NADH + H+ (R03191, EC 1.3.1.98). Catalysed by UDP-N-acetylmuramate dehydrogenase: murB (G3M78_14620). Alternatively: UDP-N-acetylmuramate + NADP+ <=> UDP-N-acetyl-3-(1-carboxyvinyl)-D-glucosamine + NADPH + H+ (R03192, EC 1.3.1.98). Catalysed by UDP-N-acetylmuramate dehydrogenase: murB.

[UDP-GalNAc biosynthesis, Fru-6P => UDP-GalNAc (module M01002, partly present)]
(1) D-Fructose 6-phosphate => D-Glucosamine 6-phosphate. Reaction R00768 (glmS), as in step 1 of module M00909.
(2) D-Glucosamine 6-phosphate <=> D-Galactosamine 6-phosphate. Reaction R12220.
(3) D-Galactosamine 6-phosphate <=> alpha-D-Galactosamine 1-phosphate. Reaction R12221.
(4) alpha-D-Galactosamine 1-phosphate => N-Acetyl-alpha-D-galactosamine 1-phosphate. Acetyl-CoA + alpha-D-Galactosamine 1-phosphate <=> CoA + N-Acetyl-alpha-D-galactosamine 1-phosphate (R12242, EC 2.3.1.276). Catalysed by UDP-N-acetylglucosamine diphosphorylase / glucose-1-phosphate thymidylyltransferase / UDP-N-acetylgalactosamine diphosphorylase / glucosamine-1-phosphate N-acetyltransferase / galactosamine-1-phosphate N-acetyltransferase: G3M78_13570.
(5) N-Acetyl-alpha-D-galactosamine 1-phosphate <=> UDP-N-acetyl-D-galactosamine. UTP + N-Acetyl-alpha-D-galactosamine 1-phosphate <=> Diphosphate + UDP-N-acetyl-D-galactosamine (R10183, EC 2.7.7.83). Catalysed by UDP-N-acetylglucosamine diphosphorylase / glucose-1-phosphate thymidylyltransferase / UDP-N-acetylgalactosamine diphosphorylase / glucosamine-1-phosphate N-acetyltransferase / galactosamine-1-phosphate N-acetyltransferase: G3M78_13570.

[Further reactions]
  UDP-glucose <=> UDP-alpha-D-galactose (R00291, EC 5.1.3.2). Catalysed by UDP-glucose 4-epimerase: G3M78_01175, G3M78_07375, G3M78_08790.
  UDP-N-acetyl-alpha-D-glucosamine <=> UDP-N-acetyl-D-mannosamine (R00420, EC 5.1.3.14). Catalysed by UDP-N-acetylglucosamine 2-epimerase (non-hydrolysing): wecB (G3M78_07935).
  Chitobiose => N-Acetyl-D-glucosamine. Chitobiose + H2O <=> 2 N-Acetyl-D-glucosamine (R00022, EC 3.2.1.52). Catalysed by beta-N-acetylhexosaminidase: nagZ (G3M78_04165).
  D-Glucose 1-phosphate <=> ADP-glucose. ATP + D-Glucose 1-phosphate <=> Diphosphate + ADP-glucose (R00948, EC 2.7.7.27). Catalysed by glucose-1-phosphate adenylyltransferase: glgC (G3M78_15200).
  D-Glucose 1-phosphate <=> CDP-glucose. CTP + D-Glucose 1-phosphate <=> Diphosphate + CDP-glucose (R00956, EC 2.7.7.33). Catalysed by glucose-1-phosphate cytidylyltransferase: rfbF (G3M78_01180).
  D-Glucose 1-phosphate => dTDP-glucose. dTTP + D-Glucose 1-phosphate <=> Diphosphate + dTDP-glucose (R02328, EC 2.7.7.24). Catalysed by glucose-1-phosphate thymidylyltransferase: rfbA (G3M78_08065); UDP-N-acetylglucosamine diphosphorylase / glucose-1-phosphate thymidylyltransferase / UDP-N-acetylgalactosamine diphosphorylase / glucosamine-1-phosphate N-acetyltransferase / galactosamine-1-phosphate N-acetyltransferase: G3M78_13570.

[Modules complete in this genome]
  UDP-Glc biosynthesis, Glc => UDP-Glc (M00549)
  UDP-GlcNAc biosynthesis, prokaryotes, Fru-6P => UDP-GlcNAc (M00909)
  UDP-GlcA/GalA biosynthesis, UDP-Glc => UDP-GlcA => UDP-GalA (M00999)
  GDP-Man biosynthesis, Fru-6P => GDP-Man (M01000)
